Organism: Actinotignum schaalii CCUG 27420, genome GCF_000724605.1 (Actinomycetota); 1 of 8 orthologous groups of one pathway present.

- PdxB, 4-phosphoerythronate dehydrogenase (COG1052; EC 1.1.1.290): FB03_RS05685 (WP_026428718.1, 396 aa)
  4-phospho-D-erythronate + NAD(+) = (R)-3-hydroxy-2-oxo-4-phosphooxybutanoate + NADH + H(+)
Not found in this genome: dxs (COG1154), pdxA (COG1995), pdxJ (COG0854), pdxK (COG2240), pdxH (COG0259), SNZ1 (COG0214), SNZ2 (COG0311)

Pathway or system: Pyridoxal phosphate biosynthesis.
